Thiamine diphosphate biosynthesis in Pseudidiomarina sediminum

Class: Cofactor biosynthesis. Proteins placed by automatic annotation (unreviewed entries).

Sub-pathway: thiamine diphosphate from thiamine phosphate
Step 1 of 1: thiamine-phosphate kinase (EC 2.7.4.16). Genes: thiL (CWI80_11485, A0A432Z0X0)
  thiamine phosphate + ATP = thiamine diphosphate + ADP [RHEA:15913]

Not placed at a step:
Member: tRNA uracil 4-sulfurtransferase (EC 2.8.1.4). Genes: thiI (CWI80_11510, A0A432Z0Y3)
  [ThiI sulfur-carrier protein]-S-sulfanyl-L-cysteine + a uridine in tRNA + 2 reduced [2Fe-2S]-[ferredoxin] + ATP + H(+) = [ThiI sulfur-carrier protein]-L-cysteine + a 4-thiouridine in tRNA + 2 oxidized [2Fe-2S]-[ferredoxin] + AMP + diphosphate [RHEA:24176]
  [ThiS sulfur-carrier protein]-C-terminal Gly-Gly-AMP + S-sulfanyl-L-cysteinyl-[cysteine desulfurase] + AH2 = [ThiS sulfur-carrier protein]-C-terminal-Gly-aminoethanethioate + L-cysteinyl-[cysteine desulfurase] + A + AMP + 2 H(+) [RHEA:43340]
